Organism: Sphingobacterium haloxyli. Proteins placed by automatic annotation (unreviewed entries).

Sub-pathway: 2-oxobutanoate from L-threonine
Step 1 of 1: threonine ammonia-lyase (EC 4.3.1.19). Genes: ilvA (C5745_01525, A0A2S9J980)
  L-threonine = 2-oxobutanoate + NH4(+) [RHEA:22108]

Sub-pathway: L-isoleucine from 2-oxobutanoate
Step 1 of 4: acetolactate synthase (EC 2.2.1.6). Genes: ilvB (C5745_01475, A0A2S9J971), ilvN (C5745_01480, A0A2S9J977)
  2 pyruvate + H(+) = (2S)-2-acetolactate + CO2 [RHEA:25249]
Step 2 of 4: ketol-acid reductoisomerase (NADP(+)) (EC 1.1.1.86); ketol-acid reductoisomerase [NAD(P)(+)] (EC 1.1.1.383). Genes: ilvC (C5745_01490, A0A2S9J986)
  (2R)-2,3-dihydroxy-3-methylbutanoate + NADP(+) = (2S)-2-acetolactate + NADPH + H(+) [RHEA:22068]
  (2R,3R)-2,3-dihydroxy-3-methylpentanoate + NADP(+) = (S)-2-ethyl-2-hydroxy-3-oxobutanoate + NADPH + H(+) [RHEA:13493]
Step 3 of 4: dihydroxy-acid dehydratase (EC 4.2.1.9). Genes: ilvD (C5745_01470, A0A2S9J978)
  (2R,3R)-2,3-dihydroxy-3-methylpentanoate = (S)-3-methyl-2-oxopentanoate + H2O [RHEA:27694]
  (2R)-2,3-dihydroxy-3-methylbutanoate = 3-methyl-2-oxobutanoate + H2O [RHEA:24809]
Step 4 of 4: branched-chain-amino-acid transaminase (EC 2.6.1.42). Genes: ilvE (C5745_01465, A0A2S9J9B6)
  L-leucine + 2-oxoglutarate = 4-methyl-2-oxopentanoate + L-glutamate [RHEA:18321]
  L-isoleucine + 2-oxoglutarate = (S)-3-methyl-2-oxopentanoate + L-glutamate [RHEA:24801]
  L-valine + 2-oxoglutarate = 3-methyl-2-oxobutanoate + L-glutamate [RHEA:24813]
Step 4 of 4: branched-chain-amino-acid transaminase (EC 2.6.1.42). Genes: C5745_10710 (A0A2S9J3G8)
  L-valine + 2-oxoglutarate = 3-methyl-2-oxobutanoate + L-glutamate [RHEA:24813]
  L-leucine + 2-oxoglutarate = 4-methyl-2-oxopentanoate + L-glutamate [RHEA:18321]
  L-isoleucine + 2-oxoglutarate = (S)-3-methyl-2-oxopentanoate + L-glutamate [RHEA:24801]

Pathway: L-isoleucine biosynthesis (amino-acid biosynthesis) in Sphingobacterium haloxyli.
